Carbon fixation pathways in prokaryotes - Deinococcus soli (ex Cha et al. 2016)
KEGG pathway dch00720
Organism: Deinococcus soli (ex Cha et al. 2016) (Prokaryotes > Bacteria > Deinococcota > Deinococcus)
The steps and any description are KEGG's general ones. This genome's genes are matched to them by orthology.
Only part of this genome's gene assignments is listed here.
Class: Metabolism > Energy metabolism

[Phosphate acetyltransferase-acetate kinase pathway, acetyl-CoA => acetate (module M00579, complete in this genome)]
1) Acetyl-CoA <=> Acetyl phosphate. Acetyl-CoA + Orthophosphate <=> CoA + Acetyl phosphate (R00230, EC 2.3.1.8). Catalysed by phosphate acetyltransferase: SY84_08215.
2) Acetyl phosphate <=> Acetate. ATP + Acetate <=> ADP + Acetyl phosphate (R00315, EC 2.7.2.1). Catalysed by acetate kinase: SY84_08210.

[Reductive citrate cycle (Arnon-Buchanan cycle) (module M00173, partly present)]
1) Acetyl-CoA => Pyruvate. Reaction R01196 or R10866.
2) Pyruvate => Phosphoenolpyruvate. ATP + Pyruvate + H2O <=> AMP + Phosphoenolpyruvate + Orthophosphate (R00199, EC 2.7.9.2). Catalysed by pyruvate, water dikinase: SY84_13310.
3) Phosphoenolpyruvate => Oxaloacetate. Orthophosphate + Oxaloacetate <=> H2O + Phosphoenolpyruvate + CO2 (R00345, EC 4.1.1.31). Catalysed by phosphoenolpyruvate carboxylase: SY84_12955.
4) Oxaloacetate => (S)-Malate. (S)-Malate + NAD+ <=> Oxaloacetate + NADH + H+ (R00342, EC 1.1.1.37). Catalysed by malate dehydrogenase: SY84_11860.
5) (S)-Malate <=> Fumarate. (S)-Malate <=> Fumarate + H2O (R01082, EC 4.2.1.2). Catalysed by fumarate hydratase, class II: fumC (SY84_08995).
6) Fumarate <=> Succinate. Quinone + Succinate <=> Hydroquinone + Fumarate (R02164, EC 1.3.5.1). Catalysed by succinate dehydrogenase flavoprotein subunit: SY84_14420; succinate dehydrogenase iron-sulfur subunit: SY84_14415; succinate dehydrogenase cytochrome b subunit: SY84_14430; succinate dehydrogenase membrane anchor subunit: SY84_14425.
7) Succinate => Succinyl-CoA. ATP + Succinate + CoA <=> ADP + Orthophosphate + Succinyl-CoA (R00405, EC 6.2.1.5). Catalysed by succinyl-CoA synthetase alpha subunit: SY84_01020; succinyl-CoA synthetase beta subunit: sucC (SY84_01025).
8) Succinyl-CoA => 2-Oxoglutarate. Reaction R01197.
9) 2-Oxoglutarate => Isocitrate. Isocitrate + NADP+ <=> 2-Oxoglutarate + CO2 + NADPH + H+ (R00267, EC 1.1.1.42). Catalysed by isocitrate dehydrogenase: SY84_13940, SY84_15625.
10) Isocitrate => cis-Aconitate. Isocitrate <=> cis-Aconitate + H2O (R01900, EC 4.2.1.3). Catalysed by aconitate hydratase: SY84_13965.
11) cis-Aconitate => Citrate. Citrate <=> cis-Aconitate + H2O (R01325, EC 4.2.1.3). Catalysed by aconitate hydratase: SY84_13965.
12) Citrate => (3S)-Citryl-CoA. Reaction R01322.
13) (3S)-Citryl-CoA => Oxaloacetate + Acetyl-CoA. Reaction R00354.

[Further reactions]
* Acetyl-CoA => Malonyl-CoA. ATP + Acetyl-CoA + HCO3- <=> ADP + Orthophosphate + Malonyl-CoA (R00742, EC 6.4.1.2). Catalysed by acetyl-CoA carboxylase, biotin carboxylase subunit: SY84_06095; acetyl-CoA carboxylase carboxyl transferase subunit alpha: SY84_07510; acetyl-CoA carboxylase carboxyl transferase subunit beta: SY84_07515; acetyl-CoA carboxylase biotin carboxyl carrier protein: SY84_06090.
* (S)-Methylmalonyl-CoA => (R)-Methylmalonyl-CoA. (R)-Methylmalonyl-CoA <=> (S)-Methylmalonyl-CoA (R02765, EC 5.1.99.1). Catalysed by methylmalonyl-CoA/ethylmalonyl-CoA epimerase: SY84_00305.
* (R)-Methylmalonyl-CoA <=> Succinyl-CoA (R00833, EC 5.4.99.2). Catalysed by methylmalonyl-CoA mutase: SY84_13800; methylmalonyl-CoA mutase, N-terminal domain: SY84_15075; methylmalonyl-CoA mutase, C-terminal domain: SY84_12540.
* Acetoacetyl-CoA => Acetyl-CoA. 2 Acetyl-CoA <=> CoA + Acetoacetyl-CoA (R00238, EC 2.3.1.9). Catalysed by acetyl-CoA C-acetyltransferase: SY84_02265, SY84_13135, SY84_14845.
* 10-Formyltetrahydrofolate => 5,10-Methenyltetrahydrofolate. 5,10-Methenyltetrahydrofolate + H2O <=> 10-Formyltetrahydrofolate + H+ (R01655, EC 3.5.4.9). Catalysed by methylenetetrahydrofolate dehydrogenase (NADP+) / methenyltetrahydrofolate cyclohydrolase: SY84_01390, SY84_02515.
* 5,10-Methenyltetrahydrofolate => 5,10-Methylenetetrahydrofolate. 5,10-Methylenetetrahydrofolate + NADP+ <=> 5,10-Methenyltetrahydrofolate + NADPH (R01220, EC 1.5.1.5). Catalysed by methylenetetrahydrofolate dehydrogenase (NADP+) / methenyltetrahydrofolate cyclohydrolase: SY84_01390, SY84_02515.
* Acetate => Acetyl-CoA. ATP + Acetate + CoA <=> AMP + Diphosphate + Acetyl-CoA (R00235, EC 6.2.1.1). Catalysed by acetyl-CoA synthetase: SY84_06005, SY84_06115, SY84_08235.

[Modules complete in this genome]
* Phosphate acetyltransferase-acetate kinase pathway, acetyl-CoA => acetate (M00579)
